Organism: Marinicella litoralis. Proteins placed by automatic annotation (unreviewed entries).

Sub-pathway: N-formimidoyl-L-glutamate from L-histidine
Step 1 of 3: histidine ammonia-lyase (EC 4.3.1.3). Genes: hutH (C8D91_1231, A0A4R6Y1A7)
  L-histidine = trans-urocanate + NH4(+) [RHEA:21232]
Step 2 of 3: urocanate hydratase (EC 4.2.1.49). Genes: hutU (C8D91_1232, A0A4R6XVZ9)
  4-imidazolone-5-propanoate = trans-urocanate + H2O [RHEA:13101]
Step 3 of 3: imidazolonepropionase (EC 3.5.2.7). Genes: hutI (C8D91_1373, A0A4V3DI23)
  4-imidazolone-5-propanoate + H2O = N-formimidoyl-L-glutamate [RHEA:23660]

Pathway: L-histidine degradation into L-glutamate (amino-acid degradation) in Marinicella litoralis.
